A KEGG organism pathway
Organism: Francisella uliginis (Prokaryotes > Bacteria > other Gammaproteobacteria > Francisella)
Projected from a reference pathway through KEGG orthologs, so not all of it need apply to this organism.

Genes:
- F7310_01355: preprotein translocase subunit SecY [K03076]
- F7310_09015: preprotein translocase subunit SecE [K03073]
- F7310_09315: preprotein translocase subunit SecG [K03075]
- F7310_03950: protein-export membrane protein SecD [K03072]
- F7310_03955: protein-export membrane protein SecF [K03074]
- F7310_03945: preprotein translocase subunit YajC [K03210]
- F7310_00330: membrane protein insertase YidC [K03217]
- F7310_04680: preprotein translocase subunit SecA [K03070; EC 7.4.2.8]
- F7310_00595: protein-export chaperone SecB [K03071]
- F7310_08530: protein-export chaperone SecB [K03071]
- F7310_05850: signal recognition particle protein [K03106; EC 3.6.5.4]
- ffs (F7310_08795): signal recognition particle sRNA small type [K01983]
- F7310_09105: signal recognition particle-docking protein FtsY [K03110]
- F7310_02620: signal peptidase I [K03100; EC 3.4.21.89]
- F7310_02355: signal peptidase II [K03101; EC 3.4.23.36]

This pathway is Protein export - Francisella uliginis.
KEGG pathway frx03060
Class: Genetic Information Processing > Folding, sorting and degradation

The protein export is the active transport of proteins from the cytoplasm to the exterior of the cell, or to the periplasmic compartment in Gram-negative bacteria. The sec dependent pathway is the general protein export system that transports newly synthesized proteins into or across the cell membrane. The translocation channel is formed from a conserved trimeric membrane protein complex, called the Sec61/SecY complex. The twin-arginine translocation (Tat) pathway is another protein transport system that transports folded proteins in bacteria, archaea, and chloroplasts. Many Tat systems comprise three functionally different membrane proteins, TatA, TatB, and TatC, but TatA and TatE seem to have overlapping functions, with TatA having by far the more important role.
